Pyridoxal 5'-phosphate salvage in Agaricus bisporus var. burnettii JB137-S8

Class: Cofactor metabolism. Proteins placed by automatic annotation (unreviewed entries).

Other members. Genes: AGABI1DRAFT_113935 (K5VXZ8)
